Organism: Triticum dicoccoides
Source: MapMan bin assignment (PLAZA 5.0)

Genes assigned to this bin (2):
- LOC119275410 (uncharacterized LOC119275410)
- TRIDC1BG037700

MapMan bin: Solute transport > channels > fluoride anion export channel (FEX)
Identifier: 24.3.16
Parent bin: Solute transport > channels
